TRNA-queuosine biosynthesis in Vibrio nereis

Class: tRNA modification. Proteins placed by automatic annotation (unreviewed entries).

Member: preQ1 synthase (EC 1.7.1.13). Genes: queF (AKJ17_07465, A0A0M0HPT5)
  7-aminomethyl-7-carbaguanine + 2 NADP(+) = 7-cyano-7-carbaguanine + 2 NADPH + 3 H(+) [RHEA:13409]
Member: tRNA-guanosine(34) preQ1 transglycosylase (EC 2.4.2.29). Genes: tgt (AKJ17_08150, A0A0M0HPP3)
  7-aminomethyl-7-carbaguanine + guanosine(34) in tRNA = 7-aminomethyl-7-carbaguanosine(34) in tRNA + guanine [RHEA:24104]
Member: S-adenosylmethionine:tRNA ribosyltransferase-isomerase (EC 2.4.99.17). Genes: queA (AKJ17_08155, A0A0M0HPJ2)
  7-aminomethyl-7-carbaguanosine(34) in tRNA + S-adenosyl-L-methionine = epoxyqueuosine(34) in tRNA + adenine + L-methionine + 2 H(+) [RHEA:32155]
Member: epoxyqueuosine reductase (EC 1.17.99.6). Genes: queG (AKJ17_17885, A0A0M0HIR7)
  epoxyqueuosine(34) in tRNA + AH2 = queuosine(34) in tRNA + A + H2O [RHEA:32159]
